# Cell cycle organisation > cell cycle control > cyclin-dependent regulation > cyclin activities > cyclin (CYCL)

Organism: Saccharum spontaneum
Source: MapMan bin assignment (PLAZA 5.0)

Genes assigned to this bin (3):
- Sspon.04G0011950-1A
- Sspon.04G0011950-2B
- Sspon.04G0011950-3D

Identifier: 13.1.1.1.8
Parent bin: Cell cycle organisation > cell cycle control > cyclin-dependent regulation > cyclin activities
